A KEGG organism pathway
Organism: Felis catus (domestic cat) (Eukaryotes > Animals > Mammals > Carnivora)
The steps and any description are KEGG's general ones. This genome's genes are matched to them by orthology.

[Interactions and regulation (reference wiring, genes placed by orthology)]
* TNF activates TNFRSF1A.
* TNFRSF1A activates NSMAF and TRADD.
* TRADD activates TRAF2.
* TRAF2 indirectly activates SPHK2/SPHK1.
* NSMAF activates SMPD2.
* Peroxynitrite indirectly activates SMPD1.
* Adenosine activates ADORA1 group (ADORA1, ADORA3, OPRD1, 101082667 [BDKRB2]).
* ADORA1 group activates GNAI1/GNAI3/GNAI2.
* GNAI1/GNAI3/GNAI2 activates PLCB2 group (PLCB2, PLCB3, PLCB1, PLCB4).
* PLCB2 group indirectly activates PRKCE.
* PRKCE activates SPHK2/SPHK1.
* FCER1A group (FCER1A, MS4A2, FCER1G, 102902259 [MS4A2], 102902189 [MS4A2], 102902042 [MS4A2]) binds FYN.
* FYN activates GAB2.
* GAB2 activates PIK3CD group (PIK3CD, PIK3CB, PIK3CA, PIK3R1, PIK3R3, PIK3R2).
* PIK3CD group activates Phosphatidylinositol-3,4,5-trisphosphate.
* Phosphatidylinositol-3,4,5-trisphosphate activates PLD1/PLD2.
* PLD1/PLD2 activates SPHK2/SPHK1.
* N-Acylsphingosine activates CTSD, MAP3K5, PRKCZ and PPP2CA group (PPP2CA, PPP2CB, PPP2R1A, PPP2R1B, PPP2R2D, PPP2R2A, PPP2R2B, PPP2R2C, PPP2R3A, PPP2R3C, PPP2R3B, PPP2R5D, PPP2R5A, PPP2R5B, PPP2R5E, PPP2R5C).
* MAP3K5 activates MAPK8/MAPK10/MAPK9 and MAPK14 group (MAPK14, MAPK13, MAPK12, MAPK11).
* MAPK14 group indirectly activates BAX.
* MAPK14 group inhibits AKT1/AKT3/AKT2.
* AKT1/AKT3/AKT2 activates BCL2.
* BCL2 binds TP53.
* MAPK8/MAPK10/MAPK9 indirectly activates BAX.
* CTSD indirectly activates BID.
* BID activates BAX.
* PRKCZ inhibits AKT1/AKT3/AKT2.
* PPP2CA group inhibits AKT1/AKT3/AKT2 and BCL2 by dephosphorylation.
* KNG1 activates ADORA1 group.
* MAPK1/MAPK3 activates SPHK2/SPHK1.
* Sphingosine 1-phosphate activates S1PR1, S1PR2, S1PR3, S1PR4 and S1PR5.
* S1PR2 activates GNAI1/GNAI3/GNAI2, GNAQ and GNA12/GNA13.
* GNAI1/GNAI3/GNAI2 activates HRAS/KRAS/NRAS and PIK3CD group.
* HRAS/KRAS/NRAS activates RAF1.
* RAF1 activates MAP2K1/MAP2K2 by phosphorylation.
* MAP2K1/MAP2K2 activates MAPK1/MAPK3 by phosphorylation.
* PIK3CD group activates RAC1/RAC2/RAC3.
* Phosphatidylinositol-3,4,5-trisphosphate activates PDPK1.
* PDPK1 activates AKT1/AKT3/AKT2.
* AKT1/AKT3/AKT2 activates NOS3 by phosphorylation.
* NOS3 activates Nitric oxide.
* PLCB2 group activates D-myo-Inositol 1,4,5-trisphosphate and Diacylglycerol.
* Diacylglycerol activates PRKCA/PRKCB/PRKCG.
* GNAQ activates PLCB2 group.
* GNA12/GNA13 activates RHOA.
* RHOA activates ROCK1/ROCK2.
* ROCK1/ROCK2 activates PTEN and NFKB1/RELA.
* S1PR1 activates GNAI1/GNAI3/GNAI2.
* S1PR5 activates GNAI1/GNAI3/GNAI2 and GNA12/GNA13.
* S1PR3 activates GNAI1/GNAI3/GNAI2, GNAQ and GNA12/GNA13.
* S1PR4 activates GNAI1/GNAI3/GNAI2 and GNA12/GNA13.

[Genes]
* SPTLC2 (101081055): serine palmitoyltransferase 2 [K00654; EC 2.3.1.50]
* SPTLC1 (101087947): serine palmitoyltransferase 1 [K00654; EC 2.3.1.50]
* SPTLC3 (101094257): serine palmitoyltransferase 3 [K00654; EC 2.3.1.50]
* CERS1 (101089084): ceramide synthase 1 [K04710; EC 2.3.1.299]
* CERS2 (101094362): ceramide synthase 2 [K24621; EC 2.3.1.297]
* CERS4 (101093918): ceramide synthase 4 isoform X1 [K24621; EC 2.3.1.297]
* CERS3 (101099301): ceramide synthase 3 [K24622; EC 2.3.1.297, 2.3.1.298]
* CERS6 (101084386): ceramide synthase 6 isoform X1 [K23727; EC 2.3.1.291]
* CERS5 (101087243): ceramide synthase 5 isoform X1 [K23727; EC 2.3.1.291]
* DEGS2 (101080546): sphingolipid delta(4)-desaturase/C4-monooxygenase DES2 isoform X1 [K04712; EC 1.14.19.17, 1.14.18.5]
* DEGS1 (101083993): sphingolipid delta(4)-desaturase DES1 [K04712; EC 1.14.19.17, 1.14.18.5]
* SMPD1 (101099497): LOW QUALITY PROTEIN: sphingomyelin phosphodiesterase [K12350; EC 3.1.4.12]
* SGMS1 (101090897): phosphatidylcholine:ceramide cholinephosphotransferase 1 [K04714; EC 2.7.8.27, 2.7.8.48, 3.1.4.62]
* SGMS2 (101088574): phosphatidylcholine:ceramide cholinephosphotransferase 2 [K04714; EC 2.7.8.27, 2.7.8.48, 3.1.4.62]
* TNF (493755): tumor necrosis factor precursor [K03156]
* TNFRSF1A (493957): tumor necrosis factor receptor superfamily member 1A precursor [K03158]
* NSMAF (101082717): protein FAN [K18953]
* SMPD2 (101082570): sphingomyelin phosphodiesterase 2 [K12351; EC 3.1.4.12]
* ASAH1 (101082231): acid ceramidase [K12348; EC 3.5.1.23]
* ASAH2 (101097670): neutral ceramidase isoform X1 [K12349; EC 3.5.1.23]
* ACER1 (101095079): LOW QUALITY PROTEIN: alkaline ceramidase 1 [K01441; EC 3.5.1.23]
* ACER2 (101098748): alkaline ceramidase 2 [K01441; EC 3.5.1.23]
* TRADD (101097773): tumor necrosis factor receptor type 1-associated DEATH domain protein isoform X2 [K03171]
* TRAF2 (101096363): TNF receptor-associated factor 2 isoform X1 [K03173; EC 2.3.2.27]
* CTSD (101094625): cathepsin D [K01379; EC 3.4.23.5]
* BID (100502578): BH3-interacting domain death agonist [K04726]
* BAX (493837): apoptosis regulator BAX [K02159]
* MAP3K5 (101082912): mitogen-activated protein kinase kinase kinase 5 isoform X1 [K04426; EC 2.7.11.25]
* MAPK8 (101091310): mitogen-activated protein kinase 8 isoform X1 [K04440; EC 2.7.11.24]
* MAPK10 (101101463): mitogen-activated protein kinase 10 isoform X1 [K04440; EC 2.7.11.24]
* MAPK9 (101084765): mitogen-activated protein kinase 9 isoform X1 [K04440; EC 2.7.11.24]
* MAPK14 (101101135): mitogen-activated protein kinase 14 isoform X1 [K04441; EC 2.7.11.24]
* MAPK13 (101091536): mitogen-activated protein kinase 13 isoform X1 [K04441; EC 2.7.11.24]
* MAPK12 (111556320): mitogen-activated protein kinase 12 [K04441; EC 2.7.11.24]
* MAPK11 (105260786): mitogen-activated protein kinase 11 isoform X1 [K04441; EC 2.7.11.24]
* PRKCZ (101087851): protein kinase C zeta type isoform X2 [K18952; EC 2.7.11.13]
* AKT1 (101087931): RAC-alpha serine/threonine-protein kinase [K04456; EC 2.7.11.1]
* AKT3 (101092818): RAC-gamma serine/threonine-protein kinase isoform X2 [K04456; EC 2.7.11.1]
* AKT2 (100499544): RAC-beta serine/threonine-protein kinase isoform X1 [K04456; EC 2.7.11.1]
* BCL2 (493934): apoptosis regulator Bcl-2 [K02161]
* PPP2CA (101099271): serine/threonine-protein phosphatase 2A catalytic subunit alpha isoform [K04382; EC 3.1.3.16]
* PPP2CB (101094667): serine/threonine-protein phosphatase 2A catalytic subunit beta isoform [K04382; EC 3.1.3.16]
* PPP2R1A (101083726): serine/threonine-protein phosphatase 2A 65 kDa regulatory subunit A alpha isoform [K03456]
* PPP2R1B (101081075): serine/threonine-protein phosphatase 2A 65 kDa regulatory subunit A beta isoform isoform X1 [K03456]
* PPP2R2D (101086093): serine/threonine-protein phosphatase 2A 55 kDa regulatory subunit B delta isoform [K04354]
* PPP2R2A (101099546): serine/threonine-protein phosphatase 2A 55 kDa regulatory subunit B alpha isoform isoform X1 [K04354]
* PPP2R2B (101084083): serine/threonine-protein phosphatase 2A 55 kDa regulatory subunit B beta isoform isoform X1 [K04354]
* PPP2R2C (101091784): protein phosphatase 2, regulatory subunit B, gamma isoform X2 [K04354]
* PPP2R3A (101083363): serine/threonine-protein phosphatase 2A regulatory subunit B'' subunit alpha isoform X3 [K11583]
* PPP2R3C (101084114): serine/threonine-protein phosphatase 2A regulatory subunit B'' subunit gamma isoform X1 [K11583]
* PPP2R3B (101097466): serine/threonine-protein phosphatase 2A regulatory subunit B'' subunit beta [K11583]
* PPP2R5D (101083266): serine/threonine-protein phosphatase 2A 56 kDa regulatory subunit delta isoform [K11584]
* PPP2R5A (101083734): serine/threonine-protein phosphatase 2A 56 kDa regulatory subunit alpha isoform [K11584]
* PPP2R5B (101081164): serine/threonine-protein phosphatase 2A 56 kDa regulatory subunit beta isoform isoform X2 [K11584]
* PPP2R5E (101085293): serine/threonine-protein phosphatase 2A 56 kDa regulatory subunit epsilon isoform isoform X1 [K11584]
* PPP2R5C (101094427): serine/threonine-protein phosphatase 2A 56 kDa regulatory subunit gamma isoform isoform X2 [K11584]
* TP53 (493847): cellular tumor antigen p53 [K04451]
* FCER1A (101094323): high affinity immunoglobulin epsilon receptor subunit alpha [K08089]
* MS4A2 (101101505): high affinity immunoglobulin epsilon receptor subunit beta [K08090]
* 102902259: high affinity immunoglobulin epsilon receptor subunit beta isoform X2 [K08090]
* 102902189: membrane-spanning 4-domains subfamily A member 3-like [K08090]
* 102902042: membrane-spanning 4-domains subfamily A member 3-like [K08090]
* FCER1G (101089236): high affinity immunoglobulin epsilon receptor subunit gamma [K07983]
* FYN (101085720): tyrosine-protein kinase Fyn isoform X1 [K05703; EC 2.7.10.2]
* GAB2 (101101410): GRB2-associated-binding protein 2 isoform X2 [K08091]
* PIK3CD (101094274): phosphatidylinositol 4,5-bisphosphate 3-kinase catalytic subunit delta isoform isoform X1 [K00922; EC 2.7.1.153]
* PIK3CB (101091892): LOW QUALITY PROTEIN: phosphatidylinositol 4,5-bisphosphate 3-kinase catalytic subunit beta isoform [K00922; EC 2.7.1.153]
* PIK3CA (101097413): phosphatidylinositol 4,5-bisphosphate 3-kinase catalytic subunit alpha isoform [K00922; EC 2.7.1.153]
* PIK3R1 (100271864): phosphatidylinositol 3-kinase regulatory subunit alpha isoform X3 [K02649]
* PIK3R3 (101093286): phosphatidylinositol 3-kinase regulatory subunit gamma isoform X1 [K02649]
* PIK3R2 (101093586): phosphatidylinositol 3-kinase regulatory subunit beta [K02649]
* PLD1 (101084052): phospholipase D1 isoform X3 [K01115; EC 3.1.4.4]
* PLD2 (101092214): phospholipase D2 [K01115; EC 3.1.4.4]
* SPHK2 (101081345): sphingosine kinase 2 isoform X2 [K04718; EC 2.7.1.91]
* SPHK1 (101084918): sphingosine kinase 1 isoform X2 [K04718; EC 2.7.1.91]
* KNG1 (101099143): kininogen-1 isoform X1 [K03898]
* ADORA1 (101100536): adenosine receptor A1 isoform X2 [K04265]
* ADORA3 (101094689): adenosine receptor A3 [K04268]
* 101082667: B2 bradykinin receptor isoform X1 [K03916]
* OPRD1 (101088861): delta-type opioid receptor [K04213]
* GNAI1 (101092837): guanine nucleotide-binding protein G(i) subunit alpha-1 isoform X1 [K04630]
* GNAI3 (101100320): guanine nucleotide-binding protein G(k) subunit alpha [K04630]
* GNAI2 (101089679): guanine nucleotide-binding protein G(i) subunit alpha-2 [K04630]
* PLCB2 (101090942): 1-phosphatidylinositol 4,5-bisphosphate phosphodiesterase beta-2 isoform X1 [K05858; EC 3.1.4.11]
* PLCB3 (101092961): 1-phosphatidylinositol 4,5-bisphosphate phosphodiesterase beta-3 isoform X1 [K05858; EC 3.1.4.11]
* PLCB1 (101092262): 1-phosphatidylinositol 4,5-bisphosphate phosphodiesterase beta-1 isoform X1 [K05858; EC 3.1.4.11]
* PLCB4 (101090005): 1-phosphatidylinositol 4,5-bisphosphate phosphodiesterase beta-4 isoform X1 [K05858; EC 3.1.4.11]
* PRKCE (101100958): protein kinase C epsilon type isoform X1 [K18050; EC 2.7.11.13]
* MAPK1 (101087614): mitogen-activated protein kinase 1 [K04371; EC 2.7.11.24]
* MAPK3 (101087958): mitogen-activated protein kinase 3 [K04371; EC 2.7.11.24]
* SGPP1 (101095345): sphingosine-1-phosphate phosphatase 1 [K04716; EC 3.1.3.114]
* SGPP2 (101083024): sphingosine-1-phosphate phosphatase 2 isoform X2 [K04717; EC 3.1.3.114]
* ABCC1 (101101279): multidrug resistance-associated protein 1 isoform X1 [K05665; EC 7.6.2.3]
* SGPL1 (101096919): sphingosine-1-phosphate lyase 1 isoform X2 [K01634; EC 4.1.2.27]
* S1PR1 (101091218): sphingosine 1-phosphate receptor 1 [K04288]
* S1PR2 (101088909): sphingosine 1-phosphate receptor 2 [K04292]
* HRAS (751103): GTPase HRas isoform X1 [K02833]
* KRAS (751104): GTPase KRas [K07827]
* NRAS (751105): GTPase NRas [K07828]
* RAF1 (101096047): RAF proto-oncogene serine/threonine-protein kinase isoform X2 [K04366; EC 2.7.11.1]
* MAP2K1 (101081387): dual specificity mitogen-activated protein kinase kinase 1 isoform X2 [K04368; EC 2.7.12.2]
* MAP2K2 (101100281): dual specificity mitogen-activated protein kinase kinase 2 isoform X1 [K04369; EC 2.7.12.2]
* PDPK1 (101101686): 3-phosphoinositide-dependent protein kinase 1 isoform X2 [K06276; EC 2.7.11.1]
* NOS3 (101096463): nitric oxide synthase, endothelial isoform X1 [K13242; EC 1.14.13.39]
* RAC1 (101101277): ras-related C3 botulinum toxin substrate 1 isoform X1 [K04392]
* RAC2 (101096744): ras-related C3 botulinum toxin substrate 2 isoform X1 [K07860]
* RAC3 (101080496): ras-related C3 botulinum toxin substrate 3 isoform X1 [K07861]
* S1PR3 (101095622): sphingosine 1-phosphate receptor 3 [K04290]
* GNAQ (101094708): guanine nucleotide-binding protein G(q) subunit alpha isoform X2 [K04634]
* PRKCA (101086433): protein kinase C alpha type isoform X1 [K02677; EC 2.7.11.13]
* PRKCB (101088970): protein kinase C beta type isoform X3 [K19662; EC 2.7.11.13]
* PRKCG (101082196): protein kinase C gamma type [K19663; EC 2.7.11.13]
* S1PR4 (101083490): sphingosine 1-phosphate receptor 4 [K04293]
* S1PR5 (101091512): sphingosine 1-phosphate receptor 5 [K04295]
* GNA12 (101093316): guanine nucleotide-binding protein subunit alpha-12 [K04346]
* GNA13 (101087625): guanine nucleotide-binding protein subunit alpha-13 [K04639]
* RHOA (101084011): transforming protein RhoA [K04513]
* ROCK1 (101092552): rho-associated protein kinase 1 isoform X1 [K04514; EC 2.7.11.39]
* ROCK2 (101094501): rho-associated protein kinase 2 isoform X1 [K17388; EC 2.7.11.39]
* PTEN (101091813): phosphatidylinositol 3,4,5-trisphosphate 3-phosphatase and dual-specificity protein phosphatase PTEN isoform X1 [K01110; EC 3.1.3.16, 3.1.3.48, 3.1.3.67]
* NFKB1 (100142683): nuclear factor NF-kappa-B p105 subunit isoform X1 [K02580]
* RELA (101096604): transcription factor p65 [K04735]

This pathway is Sphingolipid signaling pathway - Felis catus (domestic cat).
KEGG pathway fca04071
Class: Environmental Information Processing > Signal transduction

Sphingomyelin (SM) and its metabolic products are now known to have second messenger functions in a variety of cellular signaling pathways. Particularly, the sphingolipid metabolites, ceramide (Cer) and sphingosine-1-phosphate (S1P), have emerged as a new class of potent bioactive molecules. Ceramide can be generated de novo or by hydrolysis of membrane sphingomyelin by sphingomyelinase (SMase). Ceramide is subsequently metabolized by ceramidase to generate sphingosine (Sph) which in turn produces S1P through phosphorylation by sphingosine kinases 1 and 2 (SphK1, 2). Both ceramide and S1P regulate cellular responses to stress, with generally opposing effects. S1P functions as a growth and survival factor, acting as a ligand for a family of G protein-coupled receptors, whereas ceramide activates intrinsic and extrinsic apoptotic pathways through receptor-independent mechanisms.
